Pentose phosphate pathway in Actinomyces massiliensis F0489
Subsystem of AGORA2 Actinomyces massiliensis F0489, a genome-scale metabolic model of Actinomyces massiliensis F0489, version 2.01. It holds 16 reactions and 17 genes.

- ATP + 2-deoxy-D-ribose => 2-deoxy-D-ribose 5-phosphate(2-) + ADP + proton in the cytosol. Deoxyribokinase (EC 2.7.1.15), encoded by HMPREF1318_RS05665.
- beta-D-glucose 6-phosphate + Nicotinamide adenine dinucleotide phosphate <=> 6-phospho-D-glucono-1,5-lactone + proton + Nicotinamide adenine dinucleotide phosphate - reduced in the cytosol. beta-D-Glucose-6-phosphateNADP+ 1-oxoreductase (EC 1.1.1.49), encoded by HMPREF1318_RS08050.
- 6-phospho-D-glucono-1,5-lactone + Water => 6-Phospho-D-gluconate + proton in the cytosol. 6-Phosphogluconolactonase (EC 3.1.1.31), encoded by HMPREF1318_RS08040.
- 6-Phospho-D-gluconate + Nicotinamide adenine dinucleotide phosphate => Carbon dioxide + Nicotinamide adenine dinucleotide phosphate - reduced + D-ribulose 5-phosphate(2-) in the cytosol. Phosphogluconate Dehydrogenase (EC 1.1.1.351, 1.1.1.44), encoded by HMPREF1318_RS08055.
- D-ribulose 5-phosphate(2-) <=> D-xylulose 5-phosphate(2-) in the cytosol. Ribulose 5-Phosphate 3-Epimerase (EC 5.1.3.1), encoded by HMPREF1318_RS11830.
- alpha-D-Ribose 5-phosphate + D-xylulose 5-phosphate(2-) <=> Glyceraldehyde 3-phosphate + Sedoheptulose 7-phosphate in the cytosol. Transketolase (EC 2.2.1.1), encoded by HMPREF1318_RS13250 or HMPREF1318_RS04740 or HMPREF1318_RS04735.
- D-Erythrose 4-phosphate + D-xylulose 5-phosphate(2-) <=> D-Fructose 6-phosphate + Glyceraldehyde 3-phosphate in the cytosol. Transketolase (EC 2.2.1.1), encoded by HMPREF1318_RS13250 or HMPREF1318_RS04740 or HMPREF1318_RS04735.
- ATP + Sedoheptulose 7-phosphate => ADP + proton + Sedoheptulose 1,7-bisphosphate in the cytosol. ATPSedoheptulose 7-phosphate 1-phosphotransferase (EC 2.7.1.11), encoded by HMPREF1318_RS11955.
- Sedoheptulose 1,7-bisphosphate <=> Dihydroxyacetone phosphate + D-Erythrose 4-phosphate in the cytosol. Sedoheptulose 1,7-bisphosphate D-glyceraldehyde-3-phosphate-lyase (EC 4.1.2.13), encoded by (HMPREF1318_RS01365 or HMPREF1318_RS01615) or HMPREF1318_RS04915.
- alpha-D-Ribose 5-phosphate <=> D-ribulose 5-phosphate(2-) in the cytosol. Ribose-5-Phosphate Isomerase (EC 5.3.1.6), encoded by HMPREF1318_RS11780 or HMPREF1318_RS08195.
- 6-Phospho-D-gluconate + Nicotinamide adenine dinucleotide => Carbon dioxide + Nicotinamide adenine dinucleotide - reduced + D-ribulose 5-phosphate(2-) in the cytosol. phosphogluconate dehydrogenase, NAD-dependent, encoded by HMPREF1318_RS08055.
- D-Glucose 6-phosphate + Nicotinamide adenine dinucleotide phosphate => 6-phospho-D-glucono-1,5-lactone + proton + Nicotinamide adenine dinucleotide phosphate - reduced in the cytosol. glucose 6-phosphate dehydrogenase, encoded by HMPREF1318_RS08050.
- ATP + D-gluconate => 6-Phospho-D-gluconate + ADP + proton in the cytosol. gluconokinase (EC 2.7.1.12), encoded by HMPREF1318_RS05115.
- ATP + D-ribose => ADP + proton + alpha-D-Ribose 5-phosphate in the cytosol. Ribokinase (EC 2.7.1.15), encoded by HMPREF1318_RS05665.
- ATP + alpha-D-Ribose 5-phosphate <=> AMP + proton + 5-Phospho-alpha-D-ribose 1-diphosphate in the cytosol. Phosphoribosylpyrophosphate Synthetase (EC 2.7.6.1), encoded by HMPREF1318_RS06160.
- ATP + D-xylulose => ADP + proton + D-xylulose 5-phosphate(2-) in the cytosol. Xylulokinase (EC 2.7.1.17), encoded by HMPREF1318_RS13300.

Genes: HMPREF1318_RS05665, HMPREF1318_RS01365, HMPREF1318_RS01615, HMPREF1318_RS04915, HMPREF1318_RS08050, HMPREF1318_RS08055, HMPREF1318_RS05115, HMPREF1318_RS11955, HMPREF1318_RS08040, HMPREF1318_RS06160, HMPREF1318_RS11830, HMPREF1318_RS11780, HMPREF1318_RS08195, HMPREF1318_RS13250, HMPREF1318_RS04740, HMPREF1318_RS04735, HMPREF1318_RS13300